A KEGG organism pathway
Organism: Bombyx mori (domestic silkworm) (Eukaryotes > Animals > Insects > Lepidoptera)
Derived from the reference map by orthology, which does not show that the pathway is active here.

[Interactions and regulation (reference wiring, genes placed by orthology)]
Key: -> activation, -| inhibition, => induced expression, =| repressed expression, --- binding, -+- dissociation, ..> indirect effect, -/- lost interaction, ... state change.
BGRP1/BGRP3 -> 101746626 [MODSP]
PGRP-S1 group (PGRP-S1, PGRP-S2, PGRP-S5, 101739182 [PGRP], 101735926 [PGRP]) -> 101746626 [MODSP]
PGRP-S1 group --- BGRP2
BGRP2 -> 101746626 [MODSP]
SPZ1/spz5 -> Toll-6 group (Toll-6, 18w, Tollo, 101735584 [TL], 101736604 [TL], 101737382 [TL], 101738250 [TL], 101738193 [TL], 101738325 [TL])
Toll-6 group -> 101735950 [MYD88]
101746674 [IRAK4] --- 101735950 [MYD88]; pll
pll -> cact (phosphorylation)
cact --- Dorsal
slmb -> cact (ubiquitination)
Dorsal -> CecBl group (CecBl, CecE, CecD, CecA, CecB1, CECB2, 101743336 [CEC], 101739536 [CEC], 101740092 [CEC], 101740228 [CEC], 101739681 [CEC])
Duox -> Hydrogen peroxide
101736487 [PGRP-LD] -> 101742555 [PGRP-LC]
101742555 [PGRP-LC] -> imd
imd -> Tak1
Tak1 -> hep (phosphorylation)
Tak1 --- Tab2
hep -> bsk (phosphorylation)
Mekk1 -> lic/119630817 [MAP2K3] (phosphorylation)
lic/119630817 [MAP2K3] -> P38mapk (phosphorylation)
P38mapk -> Atf-2 (phosphorylation)
eff --- Uev1A; Diap2
Uev1A --- Ubc13
Diap2 --- Ubc13
Diap2 --- imd; Dredd (ubiquitination)
Dredd -> imd
Dredd --- 100529236 [FADD]
100529236 [FADD] --- imd
101738894 [PIRK] group (101738894 [PIRK], 101738751 [PIRK], 105842836 [PIRK], 119628451 [PIRK]) -| 101742555 [PGRP-LC]; imd
IKKbeta -> Rel (phosphorylation)
casp -| Rel
Rel -> PGRP; 101738894 [PIRK] group; CecBl group

[Genes]
BGRP1 (692379): beta-1,3-glucan-binding protein precursor [K20692]
BGRP3 (100188963): beta-1,3-glucan recognition protein 3 precursor [K20692]
BGRP2 (693016): beta-1,3-glucan recognition protein 2 precursor [K20697]
101739182: peptidoglycan-recognition protein LB [K01446]
101735926: peptidoglycan-recognition protein LB [K01446]
PGRP-S1 (692372): peptidoglycan recognition protein precursor [K01446]
PGRP-S2 (732851): peptidoglycan recognition protein S2 precursor [K01446]
PGRP-S5 (692398): peptidoglycan recognition protein S6 precursor [K01446]
101746626: modular serine protease [K20674; EC 3.4.21.-]
101742608: serine protease snake [K20671; EC 3.4.21.-]
SPZ1 (100136938): spatzle-1 precursor [K20694]
spz5 (101741202): protein spaetzle 5 [K20694]
101735584: protein toll isoform X1 [K18809]
Toll-6 (101744630): toll-like receptor 6 [K18809]
101736604: toll-like receptor 7 [K18809]
101737382: toll-like receptor 7 [K18809]
18w (100144599): 18 wheeler precursor [K18809]
101738250: protein toll [K18809]
Tollo (101738915): toll-like receptor Tollo [K18809]
101738193: toll-like receptor 6 [K18809]
101738325: toll-like receptor 6 [K18809]
101735950: myeloid differentiation primary response protein MyD88 isoform X1 [K04729]
101746674: interleukin-1 receptor-associated kinase 4 [K04733; EC 2.7.11.1]
pll (101745667): serine/threonine-protein kinase pelle [K04730; EC 2.7.11.1]
cact (100379185): cactus [K04734]
Dorsal (692440): embryonic polarity protein dorsal isoform B [K09254]
slmb (101738795): beta-TrCP isoform X1 [K03362]
CecBl (693028): cecropin-B precursor [K20696]
101743336: cecropin CBM1 precursor [K20696]
CecE (101739821): cecropin precursor [K20696]
101739536: cecropin CBM2-2 precursor [K20696]
101740092: cecropin-B-like [K20696]
CecD (692369): cecropin-D precursor [K20696]
101740228: cecropin D2 precursor [K20696]
CecA (693029): cecropin-A precursor [K20696]
CecB1 (101739958): cecropin-B-like [K20696]
101739681: cecropin-B [K20696]
CECB2 (732858): cecropin B precursor [K20696]
PGRP (100862794): peptidoglycan recognition protein precursor [K24076; EC 3.5.1.28]
101736487: peptidoglycan-recognition protein SB2 isoform X3 [K24093]
101742555: peptidoglycan-recognition protein LE [K24075]
101738894: uncharacterized protein LOC101738894 [K20701]
101738751: uncharacterized protein LOC101738751 [K20701]
105842836: uncharacterized protein LOC105842836 [K20701]
119628451: uncharacterized protein LOC119628451 [K20701]
eff (101738264): ubiquitin-conjugating enzyme E2-17 kDa [K06689; EC 2.3.2.23]
Diap2 (100529214): inhibitor of apoptosis 2 [K16060]
Uev1A (101743376): ubiquitin-conjugating enzyme E2 variant 2 [K10704]
Ubc13 (732928): ubiquitin conjugating enzyme E2 [K10580; EC 2.3.2.23]
imd (101736240): protein immune deficiency [K20699]
100529236: fadd [K02373]
Dredd (100141428): death related ced-3/Nedd2-like protein [K04398; EC 3.4.22.61]
Tak1 (101744000): mitogen-activated protein kinase kinase kinase 7 isoform X1 [K04427; EC 2.7.11.25]
Tab2 (101743924): uncharacterized protein LOC101743924 isoform X3 [K04404]
Mekk1 (101743223): mitogen-activated protein kinase kinase kinase 4 isoform X1 [K04428; EC 2.7.11.25]
lic (101744017): LOW QUALITY PROTEIN: dual specificity mitogen-activated protein kinase kinase 6 [K04432; EC 2.7.12.2]
119630817: dual specificity mitogen-activated protein kinase kinase 6-like [K04432; EC 2.7.12.2]
P38mapk (692545): p38 map kinase [K04441; EC 2.7.11.24]
Atf-2 (100862750): atf2 [K04450]
Duox (101742234): dual oxidase-like precursor [K13411; EC 1.6.3.1, 1.11.1.-]
hep (100862753): mkk7 [K04431; EC 2.7.12.2]
bsk (100126162): c-Jun NH2-terminal kinase [K04440; EC 2.7.11.24]
Jra (101736835): transcription factor jun-D [K04448]
kay (101743155): transcription factor kayak, isoforms D/sro isoform X1 [K09031]
IKKbeta (101747125): inhibitor of nuclear factor kappa-B kinase subunit beta [K07209; EC 2.7.11.10]
101740231: ankyrin-3 isoform X1 [K09255]
101743161: ankyrin-2 isoform X1 [K09255]
Rel (100124425): nuclear factor NF-kappa-B p110 subunit isoform 1 [K02580]
casp (101737520): FAS-associated factor 1 isoform X1 [K20703]

The pathway described above: Toll and Imd signaling pathway - Bombyx mori (domestic silkworm)
KEGG pathway bmor04624
Class: Organismal Systems > Immune system
